Leucopelargonidin and leucocyanidin biosynthesis

Organism: Oryza rufipogon
Source: Plant Reactome R-ORU-1119415

Inferred computationally, by protein orthology, from the curated rice pathway; names of forms and residue numbers follow that pathway's proteins.

Parent pathway: Secondary metabolism

Steps (the source gives no order):

Reaction 1: dihydrokaempferol + NADPH + H+ + O2 -> dihydroquercetin + NADP+ + H2O
Inputs: dihydrokaempferol + NADPH + H+ + O2
Outputs: dihydroquercetin + NADP+ + H2O
Location: cytosol
Catalysed by: flavonoid-3-hydroxylase, flavonoid 3'-monooxygenase activity (EC 1.14.14.82)
Where:
  dihydroquercetin = (+)-taxifolin
  flavonoid-3-hydroxylase = any of ORUFI10G05810, ORUFI10G05920

Reaction 2: eriodictyol+O2+alpha-ketoglutarate->dihydroquercetin+CO2+succinate
Inputs: eriodictyol + O2 + 2OG
Outputs: dihydroquercetin + CO2 + SUCCA
Location: cytosol
Catalysed by: ORUFI04G30100, flavanone 3-dioxygenase activity (EC 1.14.11.9)
Where:
  2OG = 2-oxoglutarate(2-)
  SUCCA = succinate(2-)

Genes (3): ORUFI04G30100, ORUFI10G05810, ORUFI10G05920